Organism: Quercus lobata
Source: MapMan bin assignment (PLAZA 5.0)

Genes assigned to this bin (1):
- LOC115995100 (hydroxyethylthiazole kinase family protein)

MapMan bin: Coenzyme metabolism > thiamine pyrophosphate biosynthesis > thiazole biosynthesis > hydoxyethylthiazole kinase
Identifier: 7.2.2.2
Parent bin: Coenzyme metabolism > thiamine pyrophosphate biosynthesis > thiazole biosynthesis
